UMP biosynthesis via salvage pathway in Pandoraea anapnoica

Class: Pyrimidine metabolism. Proteins placed by automatic annotation (unreviewed entries).

Sub-pathway: UMP from uracil
Step 1 of 1: uracil phosphoribosyltransferase (EC 2.4.2.9). Genes: upp (PAN31117_04616, A0A5E5AHQ4)
  UMP + diphosphate = 5-phospho-alpha-D-ribose 1-diphosphate + uracil [RHEA:13017]
